(R,R)-butane-2,3-diol biosynthesis in Mycobacterium engbaekii

Class: Polyol metabolism. Proteins placed by automatic annotation (unreviewed entries).

Sub-pathway: (R,R)-butane-2,3-diol from pyruvate
Step 2 of 3: acetolactate decarboxylase (EC 4.1.1.5). Genes: AWC02_12910 (A0A1X1TLX8)
  (2S)-2-acetolactate + H(+) = (R)-acetoin + CO2 [RHEA:21580]
